Wybutosine-tRNA(Phe) biosynthesis in Rhipicephalus pulchellus

Class: tRNA modification. Proteins placed by automatic annotation (unreviewed entries).

Member: tRNA 4-demethylwyosine synthase (AdoMet-dependent) (EC 4.1.3.44). Genes: L7LUV0, L7LW33, L7LW82
  N(1)-methylguanosine(37) in tRNA(Phe) + pyruvate + S-adenosyl-L-methionine = 4-demethylwyosine(37) in tRNA(Phe) + 5'-deoxyadenosine + L-methionine + CO2 + H2O [RHEA:36347]
Member: tRNA(Phe) 7-[(3-amino-3-carboxypropyl)-4-demethylwyosine(37)-N(4)]-methyltransferase (EC 2.1.1.282). Genes: L7M4J3
  4-demethyl-7-[(3S)-3-amino-3-carboxypropyl]wyosine(37) in tRNA(Phe) + S-adenosyl-L-methionine = 7-[(3S)-3-amino-3-carboxypropyl]wyosine(37) in tRNA(Phe) + S-adenosyl-L-homocysteine + H(+) [RHEA:36635]
